Valine, leucine, and isoleucine metabolism in Grimontia indica AK16
Subsystem of EMBL GEMs Grimontia indica AK16, a genome-scale metabolic model of Grimontia indica AK16. It holds 19 reactions and 19 genes.
The model file names no subsystems; reactions are grouped by the subsystem or pathway that their identifiers have in BiGG, VMH, KEGG or MetaCyc, so a group may be only a fragment of its pathway.

reaction | equation | compartment | EC | gene rule | PMID
3-hydroxyisobutyryl-CoA hydrolase | H2O + (S)-3-Hydroxyisobutyryl-CoA -> Coenzyme A + H+ + 3-Hydroxy-2-methylpropanoate | cytosol | 3.1.2.4 | - | -
3-hydroxyisobutyrate dehydrogenase | Nicotinamide adenine dinucleotide + 3-Hydroxy-2-methylpropanoate -> H+ + Nicotinamide adenine dinucleotide - reduced + (S)-Methylmalonate semialdehyde | cytosol | 1.1.1.35 | WP_002540147.1 | -
Acyl CoA dehydrogenase  isobutyryl CoA | O2 + 2 Isobutyryl-CoA -> 2 H2O + 2 2-Methylprop-2-enoyl-CoA | cytosol | 1.3.99.2 | WP_002536605.1 | -
Dihydroxy-acid dehydratase (2,3-dihydroxy-3-methylbutanoate) | (R)-2,3-Dihydroxy-3-methylbutanoate -> 3-Methyl-2-oxobutanoate + H2O | cytosol | 4.2.1.9 | WP_002536068.1 or WP_002540827.1 | -
2-isopropylmalate synthase | 3-Methyl-2-oxobutanoate + Acetyl-CoA + H2O -> 3-Carboxy-3-hydroxy-4-methylpentanoate + Coenzyme A + H+ | cytosol | 2.3.3.13 | WP_002537717.1 | -
2-isopropylmalate hydratase | 2-Isopropylmaleate + H2O <-> 3-Carboxy-3-hydroxy-4-methylpentanoate | cytosol | 4.2.1.33 | WP_002537720.1 and WP_002537722.1 | -
Valine transaminase | 2-Oxoglutarate + L-Valine <-> 3-Methyl-2-oxobutanoate + L-Glutamate | cytosol | 2.6.1.6 | WP_002540828.1 | -
Valine-pyruvate aminotransferase | 3-Methyl-2-oxobutanoate + L-Alanine -> Pyruvate + L-Valine | cytosol | 2.6.1.66 | WP_002540775.1 | -
2-aceto-2-hydroxybutanoate synthase | 2-Oxobutanoate + H+ + Pyruvate -> (S)-2-Aceto-2-hydroxybutanoate + CO2 | cytosol | 2.2.1.6 | (WP_002537707.1 and WP_002538700.1) or (WP_002537707.1 and WP_039849785.1) or (WP_002540829.1 and WP_002540830.1) | -
Ketol-acid reductoisomerase (2-Acetolactate) | (S)-2-Aceto-2-hydroxybutanoate + H+ + Nicotinamide adenine dinucleotide phosphate - reduced <-> (R)-2,3-Dihydroxy-3-methylpentanoate + Nicotinamide adenine dinucleotide phosphate | cytosol | 1.1.1.86 | WP_002535503.1 | -
Dihydroxy-acid dehydratase (2,3-dihydroxy-3-methylpentanoate) | (R)-2,3-Dihydroxy-3-methylpentanoate -> (S)-3-Methyl-2-oxopentanoate + H2O | cytosol | 4.2.1.9 | WP_002536068.1 or WP_002540827.1 | -
Isoleucine transaminase | 2-Oxoglutarate + L-Isoleucine <-> (S)-3-Methyl-2-oxopentanoate + L-Glutamate | cytosol | 2.6.1.42 | WP_002540828.1 | -
Leucine transaminase (irreversible) | 4-Methyl-2-oxopentanoate + L-Glutamate -> 2-Oxoglutarate + L-Leucine | cytosol | 2.6.1.67 | WP_002540828.1 | -
Acetolactate synthase | H+ + 2 Pyruvate -> (S)-2-Acetolactate + CO2 | cytosol | 2.2.1.6 | (WP_002537707.1 and WP_002538700.1) or (WP_002537707.1 and WP_039849785.1) or (WP_002540829.1 and WP_002540830.1) | -
Ketol-acid reductoisomerase (2,3-dihydroxy-3-methylbutanoate) | (R)-2,3-Dihydroxy-3-methylbutanoate + Nicotinamide adenine dinucleotide phosphate <-> (S)-2-Acetolactate + H+ + Nicotinamide adenine dinucleotide phosphate - reduced | cytosol | 1.1.1.86 | WP_002535503.1 | -
3-isopropylmalate dehydrogenase | 3-Carboxy-2-hydroxy-4-methylpentanoate + Nicotinamide adenine dinucleotide -> 3-Carboxy-4-methyl-2-oxopentanoate + H+ + Nicotinamide adenine dinucleotide - reduced | cytosol | 1.1.1.85 | WP_002537718.1 | -
2-Oxo-4-methyl-3-carboxypentanoate decarboxylation | 3-Carboxy-4-methyl-2-oxopentanoate + H+ -> 4-Methyl-2-oxopentanoate + CO2 | cytosol | 1.1.1.85 | WP_002537718.1 (can also be spontaneous) | -
3-isopropylmalate dehydratase | 3-Carboxy-2-hydroxy-4-methylpentanoate <-> 2-Isopropylmaleate + H2O | cytosol | 4.2.1.33 | WP_002537720.1 and WP_002537722.1 | -
L-threonine deaminase | L-Threonine -> 2-Oxobutanoate + Ammonium | cytosol | 4.3.1.19 | WP_002538072.1 or WP_002540826.1 or WP_002541359.1 | -

Genes: WP_002537707.1, WP_002538700.1, WP_039849785.1, WP_002540829.1, WP_002540830.1, WP_002536605.1, WP_002536068.1, WP_002540827.1, WP_002540147.1, WP_002540828.1, WP_002537718.1, WP_002537720.1, WP_002537722.1, WP_002537717.1, WP_002535503.1, WP_002538072.1, WP_002540826.1, WP_002541359.1, WP_002540775.1